A KEGG organism pathway
Organism: Macrococcus bovicus (Prokaryotes > Bacteria > Bacilli > Macrococcus)
The steps and any description are KEGG's general ones. This genome's genes are matched to them by orthology.
Only part of this genome's gene assignments is listed here.

Reactions:
* sn-Glycerol 3-phosphate => 1-Acyl-sn-glycerol 3-phosphate. Acyl phosphate + sn-Glycerol 3-phosphate <=> 1-Acyl-sn-glycerol 3-phosphate + Orthophosphate (R12241, EC 2.3.1.275). Catalysed by acyl phosphate:glycerol-3-phosphate acyltransferase: plsY (QSV55_05595).
* CDP-diacylglycerol => Phosphatidylglycerophosphate. CDP-diacylglycerol + sn-Glycerol 3-phosphate <=> CMP + Phosphatidylglycerophosphate (R01801, EC 2.7.8.5). Catalysed by CDP-diacylglycerol---glycerol-3-phosphate 3-phosphatidyltransferase: pgsA (QSV55_05235).
* Phosphatidylglycerol => Cardiolipin. 2 Phosphatidylglycerol <=> Cardiolipin + Glycerol (R07390, EC 2.7.8.-). Catalysed by cardiolipin synthase A/B: cls (QSV55_10025).

The pathway described above: Glycerophospholipid metabolism - Macrococcus bovicus
KEGG pathway mboc00564
Class: Metabolism > Lipid metabolism
